Organism: Paenibacillus rhizophilus. Proteins placed by automatic annotation (unreviewed entries).

Member: molybdopterin molybdotransferase (EC 2.10.1.1). Genes: EH198_02520 (A0A3N9PCI7)
  adenylyl-molybdopterin + molybdate = Mo-molybdopterin + AMP + H(+) [RHEA:35047]
Member: GTP 3',8-cyclase (EC 4.1.99.22). Genes: moaA (EH198_04405, A0A3N9PBN0), moaA (EH198_16025, A0A3N9PV84)
  GTP + AH2 + S-adenosyl-L-methionine = (8S)-3',8-cyclo-7,8-dihydroguanosine 5'-triphosphate + 5'-deoxyadenosine + L-methionine + A + H(+) [RHEA:49576]
Member: cyclic pyranopterin monophosphate synthase (EC 4.6.1.17). Genes: moaC (EH198_17730, A0A3N9PU37)
  (8S)-3',8-cyclo-7,8-dihydroguanosine 5'-triphosphate = cyclic pyranopterin phosphate + diphosphate [RHEA:49580]
Other members. Genes: EH198_02020 (A0A3N9PBH2)

Pathway: molybdopterin biosynthesis (cofactor biosynthesis) in Paenibacillus rhizophilus.
